Tetrahydrofolate interconversion in Pseudokineococcus marinus

Class: One-carbon metabolism. Proteins placed by automatic annotation (unreviewed entries).

Member: glycine hydroxymethyltransferase (EC 2.1.2.1). Genes: glyA (HLB09_05020, A0A849BIN1)
  (6R)-5,10-methylene-5,6,7,8-tetrahydrofolate + glycine + H2O = (6S)-5,6,7,8-tetrahydrofolate + L-serine [RHEA:15481]
Member: methylenetetrahydrofolate reductase (NADH) (EC 1.5.1.54); methylenetetrahydrofolate reductase [NAD(P)H] (EC 1.5.1.20). Genes: HLB09_10355 (A0A849BPU0)
  (6S)-5-methyl-5,6,7,8-tetrahydrofolate + NAD(+) = (6R)-5,10-methylene-5,6,7,8-tetrahydrofolate + NADH + H(+) [RHEA:19821]
Member: methenyltetrahydrofolate cyclohydrolase (EC 3.5.4.9); methylenetetrahydrofolate dehydrogenase (NADP(+)) (EC 1.5.1.5). Genes: folD (HLB09_05025, A0A849BNR4)
  (6R)-5,10-methenyltetrahydrofolate + H2O = (6R)-10-formyltetrahydrofolate + H(+) [RHEA:23700]
  (6R)-5,10-methylene-5,6,7,8-tetrahydrofolate + NADP(+) = (6R)-5,10-methenyltetrahydrofolate + NADPH [RHEA:22812]
